Pathway: Naphthalene degradation - Lapidilactobacillus dextrinicus
KEGG pathway ldx00626
Organism: Lapidilactobacillus dextrinicus (Prokaryotes > Bacteria > Bacilli > Lapidilactobacillus)
Genes are placed on KEGG's reference pathway by orthology. The organism may not use every step.
Only part of this genome's gene assignments is listed here.
Class: Metabolism > Xenobiotics biodegradation and metabolism

## Reactions
- 1-Hydroxymethylnaphthalene => 1-Naphthaldehyde. 1-Hydroxymethylnaphthalene + NAD+ <=> 1-Naphthaldehyde + NADH + H+ (R06917, EC 1.1.1.1). Catalysed by acetaldehyde dehydrogenase / alcohol dehydrogenase: adhE (LH506_06890).
- (2-Naphthyl)methanol => 2-Naphthaldehyde. (2-Naphthyl)methanol + NAD+ <=> 2-Naphthaldehyde + NADH + H+ (R06927, EC 1.1.1.1). Catalysed by acetaldehyde dehydrogenase / alcohol dehydrogenase: adhE.
